Organism: Lactobacillus kimbladii. Proteins placed by automatic annotation (unreviewed entries).

Sub-pathway: carbamoyl phosphate from bicarbonate
Step 1 of 1: carbamoyl-phosphate synthase (glutamine-hydrolyzing) (EC 6.3.5.5). Genes: carA2 (JF75_12050, A0A0F4LID0)
  hydrogencarbonate + L-glutamine + 2 ATP + H2O = carbamoyl phosphate + L-glutamate + 2 ADP + phosphate + 2 H(+) [RHEA:18633]
  L-glutamine + H2O = L-glutamate + NH4(+) [RHEA:15889]
Step 1 of 1: carbamoyl-phosphate synthase (glutamine-hydrolyzing) (EC 6.3.5.5); carbamoyl-phosphate synthase (ammonia) (EC 6.3.4.16). Genes: carB2 (JF75_12040, A0A0F4LI48)
  hydrogencarbonate + L-glutamine + 2 ATP + H2O = carbamoyl phosphate + L-glutamate + 2 ADP + phosphate + 2 H(+) [RHEA:18633]
  hydrogencarbonate + NH4(+) + 2 ATP = carbamoyl phosphate + 2 ADP + phosphate + 2 H(+) [RHEA:18029]

Pathway: L-arginine biosynthesis (amino-acid biosynthesis) in Lactobacillus kimbladii.
